Organism: Eucalyptus grandis
Source: MapMan bin assignment (PLAZA 5.0)

Component EAF1 (2):
LOC104425727, LOC104456538

Component TRA1 (1):
LOC104419662

MapMan bin: Chromatin organisation > post-translational histone modification > histone acetylation > NuA4 histone acetyltransferase complex > assembly platform
Identifier: 12.3.1.1.2
Parent bin: Chromatin organisation > post-translational histone modification > histone acetylation > NuA4 histone acetyltransferase complex
Child terms with annotated genes: Chromatin organisation > post-translational histone modification > histone acetylation > NuA4 histone acetyltransferase complex > assembly platform > platform component EAF1 (2); Chromatin organisation > post-translational histone modification > histone acetylation > NuA4 histone acetyltransferase complex > assembly platform > assembly platform component TRA1 (1)
